Pantothenate/CoA biosynthesis in Pseudidiomarina andamanensis W-5T

Genome GCF_009734345.1 (Gammaproteobacteria); 7 of 13 orthologous groups present.

- PanB, Ketopantoate hydroxymethyltransferase (COG0413; EC 2.1.2.11): D3795_RS06770 (WP_156267317.1, 264 aa)
- PanE, Ketopantoate reductase (COG1893; EC 1.1.1.169): D3795_RS01415 (WP_156265826.1, 291 aa)
- GadA, Aspartate 1-decarboxylase (COG0076; EC 4.1.1.11): D3795_RS06780 (WP_156267321.1, 553 aa)
- PanC, Pantothenate synthetase (pantoate--beta-alanine ligase, AMP-forming) (COG0414; EC 6.3.2.1): D3795_RS06775 (WP_156267319.1, 278 aa)
- CoaBC, Phosphopantothenoylcysteine synthetase (COG0452; EC 4.1.1.36;EC 6.3.2.5): D3795_RS09820 (WP_156268343.1, 412 aa)
- CoaD, Phosphopantetheine adenylyltransferase (COG0669; EC 2.7.7.3): D3795_RS09980 (WP_156268394.1, 161 aa)
- CoaE, Dephospho-CoA kinase (COG0237; EC 2.7.1.24): D3795_RS10735 (WP_156268632.1, 204 aa)
Not found in this genome: PanD (COG0853), aPPS (COG1701), CoaA (COG1072), PanK (COG5146), PoK (COG1829), CAB4 (COG1019)
